MapMan bin: Cellular respiration > tricarboxylic acid cycle > succinate dehydrogenase complex > components > component SDH7
Species: Beta vulgaris subsp. vulgaris
Database: MapMan bin assignment (MapMan store resource 534)
Identifier: 2.3.6.1.7
Parent bin: Cellular respiration > tricarboxylic acid cycle > succinate dehydrogenase complex > components

Genes assigned to this bin (1):
- bv5_116360_sefr
